A KEGG organism pathway
Organism: Dehalobacter restrictus (Prokaryotes > Bacteria > Clostridia > Dehalobacter)
The steps and any description are KEGG's general ones. This genome's genes are matched to them by orthology.

## Reactions
D-Tagatose 6-phosphate <=> D-Tagatose 1,6-bisphosphate. D-Tagatose 6-phosphate + ATP <=> D-Tagatose 1,6-bisphosphate + ADP (R03236, EC 2.7.1.11). Catalysed by 6-phosphofructokinase 1: DEHRE_08520.
D-Tagatose 6-phosphate <=> D-Tagatose 1,6-bisphosphate. CTP + D-Tagatose 6-phosphate <=> CDP + D-Tagatose 1,6-bisphosphate (R03237, EC 2.7.1.11). Catalysed by 6-phosphofructokinase 1: DEHRE_08520.
D-Tagatose 6-phosphate <=> D-Tagatose 1,6-bisphosphate. UTP + D-Tagatose 6-phosphate <=> UDP + D-Tagatose 1,6-bisphosphate (R03238, EC 2.7.1.11). Catalysed by 6-phosphofructokinase 1: DEHRE_08520.
D-Tagatose 6-phosphate <=> D-Tagatose 1,6-bisphosphate. ITP + D-Tagatose 6-phosphate <=> IDP + D-Tagatose 1,6-bisphosphate (R03239, EC 2.7.1.11). Catalysed by 6-phosphofructokinase 1: DEHRE_08520.
Lactose => alpha-D-Glucose + D-Galactose. Lactose + H2O <=> alpha-D-Glucose + D-Galactose (R01678, EC 3.2.1.23). Catalysed by beta-galactosidase: DEHRE_11325.
Galactan => D-Galactose. Galactan + H2O <=> D-Galactose + Galactan (R01105, EC 3.2.1.23). Catalysed by beta-galactosidase: DEHRE_11325.
D-Glucose 1-phosphate <=> UDP-glucose. UTP + D-Glucose 1-phosphate <=> Diphosphate + UDP-glucose (R00289, EC 2.7.7.9). Catalysed by UTP--glucose-1-phosphate uridylyltransferase: DEHRE_09745, DEHRE_13290.
D-Glucose 1-phosphate <=> alpha-D-Glucose 6-phosphate (R00959, EC 5.4.2.2). Catalysed by phosphoglucomutase: DEHRE_13735.

Name of this pathway: Galactose metabolism - Dehalobacter restrictus
KEGG pathway drs00052
Class: Metabolism > Carbohydrate metabolism
